Pathway: Lysine degradation - Nitrosarchaeum sp. AC2
KEGG pathway nic00310
Organism: Nitrosarchaeum sp. AC2 (Prokaryotes > Archaea > Nitrososphaerota > Nitrosarchaeum)
Genes are placed on KEGG's reference pathway by orthology. The organism may not use every step.
Class: Metabolism > Amino acid metabolism

## Reactions
(S)-2-Hydroxyglutarate => 2-Oxoglutarate. (S)-2-Hydroxyglutarate + Quinone <=> 2-Oxoglutarate + Hydroquinone (R12217, EC 1.1.5.13). Catalysed by (S)-2-hydroxyglutarate dehydrogenase: DSQ20_02295.
Acetoacetyl-CoA => Acetyl-CoA. 2 Acetyl-CoA <=> CoA + Acetoacetyl-CoA (R00238, EC 2.3.1.9). Catalysed by acetyl-CoA C-acetyltransferase: DSQ20_04885, DSQ20_09460.
